Chorismate biosynthesis in Sphingomonas glacialis

Class: Metabolic intermediate biosynthesis. Proteins placed by automatic annotation (unreviewed entries).

Sub-pathway: chorismate from D-erythrose 4-phosphate and phosphoenolpyruvate
Step 2 of 7: 3-dehydroquinate synthase (EC 4.2.3.4). Genes: aroB (EAH76_07930, A0A502FYF1)
  7-phospho-2-dehydro-3-deoxy-D-arabino-heptonate = 3-dehydroquinate + phosphate [RHEA:21968]
Step 3 of 7: 3-dehydroquinate dehydratase (EC 4.2.1.10). Genes: aroQ (EAH76_06595, A0A502FXH5)
  3-dehydroquinate = 3-dehydroshikimate + H2O [RHEA:21096]
Step 4 of 7: shikimate dehydrogenase (NADP(+)) (EC 1.1.1.25). Genes: aroE (EAH76_12685, A0A502FT05), aroE (EAH76_03945, A0A502G059)
  shikimate + NADP(+) = 3-dehydroshikimate + NADPH + H(+) [RHEA:17737]
Step 5 of 7: shikimate kinase (EC 2.7.1.71). Genes: aroK (EAH76_07925, A0A502FY40)
  shikimate + ATP = 3-phosphoshikimate + ADP + H(+) [RHEA:13121]
Step 6 of 7: 3-phosphoshikimate 1-carboxyvinyltransferase (EC 2.5.1.19). Genes: aroA (EAH76_05980, A0A502FXM0)
  3-phosphoshikimate + phosphoenolpyruvate = 5-O-(1-carboxyvinyl)-3-phosphoshikimate + phosphate [RHEA:21256]
Step 7 of 7: chorismate synthase (EC 4.2.3.5). Genes: aroC (EAH76_19735, A0A502FIM2)
  5-O-(1-carboxyvinyl)-3-phosphoshikimate = chorismate + phosphate [RHEA:21020]
